# Streptomycin biosynthesis - Candidatus Endoriftia persephonae
KEGG pathway eps00521
Organism: Candidatus Endoriftia persephonae (Prokaryotes > Bacteria > other Gammaproteobacteria > Endoriftia)
Derived from the reference map by orthology, which does not show that the pathway is active here.
Only part of this genome's gene assignments is listed here.
Class: Metabolism > Biosynthesis of other secondary metabolites

Streptomycin is an aminocyclitol-aminoglycoside antibiotic produced by Streptomyces griseus. Streptomycin consists of aminocyclitol (streptidine), 6-deoxyhexose (streptose), and N-methyl-L-glucosamine moieties, which are formed by independent biosynthetic pathways. All of the moieties are derived from D-glucose. The streptidine moiety is synthesized via myo-inositol, which is then oxidized at C-1 and transaminated to give scyllo-inosamine. After phosphorylation, the compound is transamidinated by arginine. The same procedure is repeated at the C-3 position. The streptose moiety is made from D-glucose via a dTDP-glucose pathway. The exact biosynthetic route for the N-methyl-L-glucosamine moiety is unknown, though the biosynthetic gene cluster have been proposed.

dTDP-L-Rha biosynthesis, Glc-1P => dTDP-L-Rha (module M00793, complete in this genome)
(1) D-Glucose 1-phosphate => dTDP-glucose. dTTP + D-Glucose 1-phosphate <=> Diphosphate + dTDP-glucose (R02328, EC 2.7.7.24). Catalysed by glucose-1-phosphate thymidylyltransferase: rfbA (L0Y14_06025).
(2) dTDP-glucose => dTDP-4-oxo-6-deoxy-D-glucose. dTDP-glucose <=> dTDP-4-oxo-6-deoxy-D-glucose + H2O (R06513, EC 4.2.1.46). Catalysed by dTDP-glucose 4,6-dehydratase: rfbB (L0Y14_06020).
(3) dTDP-4-oxo-6-deoxy-D-glucose <=> dTDP-4-dehydro-beta-L-rhamnose (R06514, EC 5.1.3.13). Catalysed by dTDP-4-dehydrorhamnose 3,5-epimerase: rfbC (L0Y14_06030).
(4) dTDP-4-dehydro-beta-L-rhamnose => dTDP-L-rhamnose. dTDP-L-rhamnose + NADP+ <=> dTDP-4-dehydro-beta-L-rhamnose + NADPH + H+ (R02777, EC 1.1.1.133). Catalysed by dTDP-4-dehydrorhamnose reductase: rfbD (L0Y14_06035).

Further reactions
* D-Glucose 1-phosphate <=> D-Glucose 6-phosphate (R08639, EC 5.4.2.2). Catalysed by phosphoglucomutase: L0Y14_12605.
* D-Glucose => D-Glucose 6-phosphate. ATP + D-Glucose <=> ADP + D-Glucose 6-phosphate (R00299, EC 2.7.1.2). Catalysed by glucokinase: glk (L0Y14_16195).

Modules complete in this genome
* dTDP-L-Rha biosynthesis, Glc-1P => dTDP-L-Rha (M00793)
